# Protein homeostasis > ubiquitin-proteasome system > ubiquitin-fold protein deconjugation > ubiquitin deconjugation > UBP deubiquitinase activities > deubiquitinase (UBP15-21)

Organism: Cardamine hirsuta
Source: MapMan bin assignment (PLAZA 5.0)

Genes assigned to this bin (4):
CARHR279430, CARHR231960, CARHR239550, CARHR017650

Identifier: 19.2.3.1.1.6
Parent bin: Protein homeostasis > ubiquitin-proteasome system > ubiquitin-fold protein deconjugation > ubiquitin deconjugation > UBP deubiquitinase activities
